IMP biosynthesis via salvage pathway in Varroa destructor

Class: Purine metabolism. Proteins placed by automatic annotation (unreviewed entries).

Sub-pathway: IMP from AMP
Step 1 of 1: AMP deaminase (EC 3.5.4.6). Genes: LOC111243908 (A0A7M7J2R0), LOC111244159 (A0A7M7J5B2)
  AMP + H2O + H(+) = IMP + NH4(+) [RHEA:14777]

Sub-pathway: IMP from hypoxanthine
Step 1 of 1: hypoxanthine phosphoribosyltransferase (EC 2.4.2.8). Genes: LOC111243864 (A0A7M7J2D5)
  IMP + diphosphate = hypoxanthine + 5-phospho-alpha-D-ribose 1-diphosphate [RHEA:17973]

Not placed at a step:
Other members. Genes: LOC111243908 (A0A7M7J2Q7)
